Organism: Lonicera japonica
Source: MapMan bin assignment (PLAZA 5.0)

Genes assigned to this bin (2):
- Lj2A163T69
- Lj8A204G63

MapMan bin: Protein biosynthesis > organelle machinery > plastidial ribosome > small ribosomal subunit proteome > component psRPS6
Identifier: 17.7.2.2.6
Parent bin: Protein biosynthesis > organelle machinery > plastidial ribosome > small ribosomal subunit proteome
